Bradyrhizobium japonicum DSM 3014

Carbohydrate-active enzymes of this genome, by CAZy family (locus or protein name [GenBank protein]).
Taxonomy ID: 375
Lineage: cellular organisms; Bacteria; Pseudomonadati; Pseudomonadota; Alphaproteobacteria; Hyphomicrobiales; Nitrobacteraceae; Bradyrhizobium
Glycoside Hydrolases (GH) in 48 proteins; GlycosylTransferases (GT) in 63 proteins; Carbohydrate Esterases (CE) in 11 proteins; Carbohydrate-Binding Modules (CBM) in 6 proteins

GH1
  ACK28Q_39475 [XMG08861.1]
  ACK28Q_29270 [XMG06957.1]
GH3
  ACK28Q_38410 [XMG08661.1]
  ACK28Q_22175 (NagZ) [XMG05616.1]
GH5
  ACK28Q_14965 [XMG12367.1]
GH10
  ACK28Q_09065 [XMG11252.1]
GH12
  ACK28Q_07815 [XMG11035.1]
  ACK28Q_06555 [XMG10839.1]
GH13
  ACK28Q_42200 [XMG09374.1]
  ACK28Q_33605 (TreY) [XMG07757.1]
  ACK28Q_42195 [XMG09373.1]
  ACK28Q_33580 [XMG07752.1]
  ACK28Q_33585 (TreS) [XMG07753.1]
GH15
  ACK28Q_33570 [XMG07750.1]
  ACK28Q_01785 [XMG09978.1]
GH16
  ACK28Q_39480 [XMG08862.1]
GH17
  ACK28Q_21625 [XMG05512.1]
GH17+GT2
  ACK28Q_21635 [XMG05514.1]
GH23
  ACK28Q_11740 [XMG11757.1]
  ACK28Q_23780 [XMG05913.1]
  ACK28Q_31725 [XMG07401.1]
  ACK28Q_02910 [XMG10191.1]
  ACK28Q_25775 [XMG06286.1]
  ACK28Q_22280 [XMG05635.1]
  ACK28Q_32975 [XMG07634.1]
  ACK28Q_24125 [XMG05978.1]
GH28
  ACK28Q_07935 [XMG11054.1]
GH33
  ACK28Q_11655 [XMG11741.1]
GH39
  ACK28Q_09795 [XMG13574.1]
GH77
  ACK28Q_33575 (MalQ) [XMG07751.1]
GH79
  ACK28Q_33810 [XMG07798.1]
GH102
  ACK28Q_00075 [XMG09661.1]
GH103
  ACK28Q_17100 [XMG12771.1]
  ACK28Q_36980 [XMG08385.1]
  ACK28Q_21995 [XMG05583.1]
  ACK28Q_10155 [XMG11458.1]
  ACK28Q_33160 [XMG07671.1]
  ACK28Q_19855 [XMG13287.1]
  ACK28Q_05720 [XMG10695.1]
GH130
  ACK28Q_31500 [XMG07360.1]
GH172
  ACK28Q_17080 [XMG12767.1]
GH176
  ACK28Q_12005 [XMG11804.1]
GHnc
  ACK28Q_34890 [XMG07998.1]
  ACK28Q_34140 [XMG07858.1]
  ACK28Q_06220 [XMG10787.1]
GT1
  ACK28Q_14555 (fragment) [XMG12285.1]
  ACK28Q_11565 [XMG11723.1]
GT2
  ACK28Q_30830 [XMG07245.1]
  ACK28Q_20285 [XMG13367.1]
  ACK28Q_38195 [XMG13802.1]
  ACK28Q_15420 [XMG12454.1]
  ACK28Q_28270 [XMG06770.1]
  ACK28Q_37970 [XMG08577.1]
  ACK28Q_41795 [XMG09295.1]
  ACK28Q_27040 [XMG06529.1]
  ACK28Q_28390 [XMG06794.1]
  ACK28Q_10235 [XMG11473.1]
  ACK28Q_38200 [XMG08620.1]
  ACK28Q_10160 [XMG13580.1]
  ACK28Q_41775 [XMG09291.1]
  ACK28Q_11465 [XMG11705.1]
  ACK28Q_08050 (NodC) [XMG11075.1]
  ACK28Q_26450 [XMG06414.1]
GT4
  ACK28Q_09790 [XMG11392.1]
  ACK28Q_28430 [XMG06802.1]
  ACK28Q_31135 [XMG07298.1]
  ACK28Q_09785 [XMG11391.1]
  ACK28Q_09775 [XMG11389.1]
  ACK28Q_11995 [XMG11802.1]
  ACK28Q_15355 [XMG12442.1]
  ACK28Q_31505 [XMG07361.1]
  ACK28Q_32885 [XMG07616.1]
  ACK28Q_36745 [XMG08345.1]
  ACK28Q_31825 [XMG07418.1]
  ACK28Q_19515 [XMG13222.1]
  ACK28Q_09815 [XMG11396.1]
  ACK28Q_09810 [XMG11395.1]
  ACK28Q_28045 [XMG06726.1]
  ACK28Q_23410 [XMG05843.1]
  ACK28Q_27885 [XMG06695.1]
  ACK28Q_14940 [XMG12362.1]
  ACK28Q_19525 [XMG13224.1]
GT5
  ACK28Q_31930 (GlgA) [XMG07438.1]
  ACK28Q_12125 (GlgA) [XMG11827.1]
GT9
  ACK28Q_28035 (WaaF) [XMG06724.1]
GT19
  ACK28Q_22670 (LpxB) [XMG05707.1]
GT20
  ACK28Q_01705 [XMG09964.1]
GT23
  ACK28Q_08080 [XMG11080.1]
GT26
  ACK28Q_38215 [XMG08623.1]
GT28
  ACK28Q_32710 (MurG) [XMG07583.1]
GT30
  ACK28Q_37900 [XMG08563.1]
GT32
  ACK28Q_00800 [XMG09796.1]
GT35
  ACK28Q_03900 [XMG10350.1]
GT39
  ACK28Q_09985 [XMG11426.1]
GT51
  ACK28Q_42150 [XMG09365.1]
  ACK28Q_41965 (MtgA) [XMG09329.1]
  ACK28Q_20270 (PbpC) [XMG13364.1]
  ACK28Q_19475 [XMG13214.1]
  ACK28Q_13795 [XMG12146.1]
GT119
  ACK28Q_32715 (FtsW) [XMG07584.1]
GT121
  ACK28Q_32800 [XMG07600.1]
  ACK28Q_28020 [XMG13710.1]
GTnc
  ACK28Q_13590 (fragment) [XMG12108.1]
  ACK28Q_28010 [XMG06720.1]
  ACK28Q_10545 [XMG11526.1]
  ACK28Q_28385 [XMG06793.1]
  ACK28Q_28380 (PseG) [XMG06792.1]
CE4
  ACK28Q_18740 [XMG13078.1]
  ACK28Q_24285 [XMG06008.1]
  ACK28Q_38905 [XMG08757.1]
  ACK28Q_02980 (fragment) [XMG10203.1]
  ACK28Q_08045 (NodB) [XMG11074.1]
  ACK28Q_00470 [XMG09732.1]
  ACK28Q_24290 [XMG06009.1]
  ACK28Q_29185 (PuuE) [XMG06940.1]
CE8
  ACK28Q_07940 [XMG11055.1]
CE9
  ACK28Q_30435 [XMG07173.1]
CE11
  ACK28Q_32675 (LpxC) [XMG07576.1]
CBM48+GH13
  ACK28Q_33590 (GlgB) [XMG07754.1]
  ACK28Q_33600 (TreZ) [XMG07756.1]
  ACK28Q_33595 (GlgX) [XMG07755.1]
CBM50
  ACK28Q_01550 [XMG09935.1]
CBM50+CBM50
  ACK28Q_22120 [XMG05605.1]
CBMnc
  ACK28Q_38105 [XMG08604.1]